L-valine degradation in Sphingomonas taxi

Class: Amino-acid degradation. Proteins placed by automatic annotation (unreviewed entries).

Member: 3-hydroxyisobutyrate dehydrogenase (EC 1.1.1.31). Genes: MC45_12865 (A0A097EHR6)
  3-hydroxy-2-methylpropanoate + NAD(+) = 2-methyl-3-oxopropanoate + NADH + H(+) [RHEA:17681]
